A KEGG organism pathway
Organism: Planococcus maritimus (Prokaryotes > Bacteria > Bacilli > Planococcus)
Derived from the reference map by orthology, which does not show that the pathway is active here.
Only part of this genome's gene assignments is listed here.

Reaction sequence 1:
(1) D-Galactose <=> alpha-D-Galactose (R10619, EC 5.1.3.3). Catalysed by aldose 1-epimerase: BBI11_04560.
(2) alpha-D-Galactose => alpha-D-Galactose 1-phosphate. ATP + alpha-D-Galactose <=> ADP + alpha-D-Galactose 1-phosphate (R01092, EC 2.7.1.6). Catalysed by galactokinase: BBI11_04550.
(3) alpha-D-Galactose 1-phosphate + UDP-glucose <=> UDP-alpha-D-galactose + D-Glucose 1-phosphate. UDP-glucose + alpha-D-Galactose 1-phosphate <=> D-Glucose 1-phosphate + UDP-alpha-D-galactose (R00955, EC 2.7.7.12). Catalysed by UDPglucose--hexose-1-phosphate uridylyltransferase: BBI11_04540.
(4) UDP-alpha-D-galactose <=> UDP-glucose. UDP-glucose <=> UDP-alpha-D-galactose (R00291, EC 5.1.3.2). Catalysed by UDP-glucose 4-epimerase: BBI11_04545.

Further reactions:
  D-Tagatose 6-phosphate <=> D-Tagatose 1,6-bisphosphate. D-Tagatose 6-phosphate + ATP <=> D-Tagatose 1,6-bisphosphate + ADP (R03236, EC 2.7.1.11). Catalysed by 6-phosphofructokinase 1: BBI11_07415.
  D-Tagatose 6-phosphate <=> D-Tagatose 1,6-bisphosphate. CTP + D-Tagatose 6-phosphate <=> CDP + D-Tagatose 1,6-bisphosphate (R03237, EC 2.7.1.11). Catalysed by 6-phosphofructokinase 1: BBI11_07415.
  D-Tagatose 6-phosphate <=> D-Tagatose 1,6-bisphosphate. UTP + D-Tagatose 6-phosphate <=> UDP + D-Tagatose 1,6-bisphosphate (R03238, EC 2.7.1.11). Catalysed by 6-phosphofructokinase 1: BBI11_07415.
  D-Tagatose 6-phosphate <=> D-Tagatose 1,6-bisphosphate. ITP + D-Tagatose 6-phosphate <=> IDP + D-Tagatose 1,6-bisphosphate (R03239, EC 2.7.1.11). Catalysed by 6-phosphofructokinase 1: BBI11_07415.
  D-Galactose <=> D-Tagatose (R13545, EC 5.3.1.4). Catalysed by L-arabinose isomerase: BBI11_15640.
  alpha-D-Glucose <=> alpha-D-Glucose 6-phosphate. ATP + alpha-D-Glucose <=> ADP + alpha-D-Glucose 6-phosphate (R01786, EC 2.7.1.2). Catalysed by glucokinase: BBI11_05320.
  Galactan => D-Galactose. Galactan + H2O <=> D-Galactose + Galactan (R01105, EC 3.2.1.23). Catalysed by beta-galactosidase: BBI11_04525, BBI11_04530.
  alpha-D-Galactosyl-(1->3)-1D-myo-inositol <=> D-Galactose + myo-Inositol. alpha-D-Galactosyl-(1->3)-1D-myo-inositol + H2O <=> myo-Inositol + D-Galactose (R01194, EC 3.2.1.22). Catalysed by alpha-galactosidase: BBI11_04520.
  Raffinose => Sucrose. Raffinose + H2O <=> D-Galactose + Sucrose (R01103, EC 3.2.1.22). Catalysed by alpha-galactosidase: BBI11_04520.
  Sucrose => D-Glucose + D-Fructose. Sucrose + H2O <=> D-Fructose + D-Glucose (R00801, EC 3.2.1.10, 3.2.1.20). Catalysed by oligo-1,6-glucosidase: BBI11_05315; alpha-glucosidase: BBI11_05345, BBI11_05360.
  Melibiose => D-Galactose + D-Glucose. Melibiose + H2O <=> D-Galactose + D-Glucose (R01101, EC 3.2.1.22). Catalysed by alpha-galactosidase: BBI11_04520.
  Stachyose => D-Galactose + Raffinose. Stachyose + H2O <=> Raffinose + D-Galactose (R03634, EC 3.2.1.22). Catalysed by alpha-galactosidase: BBI11_04520.
  D-Gal alpha 1->6D-Gal alpha 1->6D-Glucose => Melibiose + D-Galactose. D-Gal alpha 1->6D-Gal alpha 1->6D-Glucose + H2O <=> D-Galactose + Melibiose (R05549, EC 3.2.1.22). Catalysed by alpha-galactosidase: BBI11_04520.
  D-Glucose 1-phosphate <=> UDP-glucose. UTP + D-Glucose 1-phosphate <=> Diphosphate + UDP-glucose (R00289, EC 2.7.7.9). Catalysed by UTP--glucose-1-phosphate uridylyltransferase: BBI11_12410, BBI11_13065.
  D-Glucose 1-phosphate <=> alpha-D-Glucose 6-phosphate (R00959, EC 5.4.2.2). Catalysed by phosphoglucomutase: BBI11_06050.
  3-beta-D-Galactosyl-sn-glycerol <=> Glycerol + D-Galactose. 3-beta-D-Galactosyl-sn-glycerol + H2O <=> D-Galactose + Glycerol (R01104, EC 3.2.1.22). Catalysed by alpha-galactosidase: BBI11_04520.
  Epimelibiose <=> D-Mannose + D-Galactose. Epimelibiose + H2O <=> D-Mannose + D-Galactose (R01329, EC 3.2.1.22). Catalysed by alpha-galactosidase: BBI11_04520.
  Melibiitol <=> D-Sorbitol + D-Galactose. Melibiitol + H2O <=> D-Sorbitol + D-Galactose (R02926, EC 3.2.1.22). Catalysed by alpha-galactosidase: BBI11_04520.

Name of this pathway: Galactose metabolism - Planococcus maritimus
KEGG pathway pmat00052
Class: Metabolism > Carbohydrate metabolism

Modules complete in this genome:
  Galactose degradation, Leloir pathway, galactose => alpha-D-glucose-1P (M00632)
  UDP-Gal biosynthesis, Gal => UDP-Gal (M00554)
